Target: Ubxn1
Organism: Mus musculus (translated from human by orthology)
Identifier: Q922Y1
Protein name: UBX domain-containing protein 1

Regulation collected from pathway and interaction resources:
Mapk12 (Mitogen-activated protein kinase 12) acts on Ubxn1 [dbPTM; PMID 15362974, 17287340]
Atr acts on Ubxn1 [SPIKE; PMID 18077418]
Signalling regulators without a cited paper, each acts on Ubxn1: Cdk2 [HPRD, PhosphoSite, iPTMnet, phosphoELM]
Signalling regulators without a cited paper, each inhibits Ubxn1: Snca [Wang]
Foxp3 (Forkhead box protein P3) regulates transcription of Ubxn1 [HTRIdb; PMID 20554955]
Phosphorylation at Ser199 by Cdk2 [HPRD, PhosphoSite, phosphoELM]
Phosphorylation at Ser200 by Mapk12 [dbPTM; PMID 15362974, 17287340]; Cdk2 [HPRD, PhosphoSite, phosphoELM]
Phosphorylation at Ser202 by Cdk2 [HPRD, PhosphoSite, phosphoELM]
Binding partners, no direction known: Plaa [HINT, HuRI, IntAct; PMID 18775313, 25416956]; Ubc [BioGRID, HINT, InnateDB; PMID 32039147, 15362974, 19285159, 20351172, 21135095, 28190767, 31699778]; Vcp [HINT, IntAct; PMID 15362974, 18775313, 21135095, 25416956]